A KEGG organism pathway
Organism: Streptomyces glaucescens (Prokaryotes > Bacteria > Actinomycetota > Streptomyces)
Genes are placed on KEGG's reference pathway by orthology. The organism may not use every step.

## Genes
- uvrD1 (SGLAU_20620): ATP-dependent DNA helicase UvrD1 [K03657; EC 5.6.2.4]
- SGLAU_03625: hypothetical protein [K03657; EC 5.6.2.4]
- SGLAU_22245: ATP-dependent DNA helicase [K03657; EC 5.6.2.4]
- uvrD2 (SGLAU_22265): ATP-dependent DNA helicase UvrD2 [K03657; EC 5.6.2.4]
- xseA (SGLAU_21750): Exodeoxyribonuclease 7 large subunit [K03601; EC 3.1.11.6]
- SGLAU_21745: hypothetical protein [K03602; EC 3.1.11.6]
- ssb2 (SGLAU_16895): Single-stranded DNA-binding protein 2 [K03111]
- ssb1 (SGLAU_12250): Single-stranded DNA-binding protein 1 [K03111]
- dnaE (SGLAU_09360): DNA polymerase III subunit alpha [K02337; EC 2.7.7.7]
- dnaN (SGLAU_17035): DNA polymerase III subunit beta [K02338; EC 2.7.7.7]
- SGLAU_16360: DNA polymerase subunit [K02343; EC 2.7.7.7]
- SGLAU_11680: DNA polymerase III, delta subunit [K02340; EC 2.7.7.7]
- SGLAU_18615: DNA polymerase III subunit delta' [K02341; EC 2.7.7.7]
- SGLAU_08120: DNA polymerase III epsilon subunit [K02342; EC 2.7.7.7]
- SGLAU_26175: DNA polymerase III subunit epsilon [K02342; EC 2.7.7.7]
- SGLAU_03640: hypothetical protein [K02342; EC 2.7.7.7]
- SGLAU_06200: exonuclease [K02342; EC 2.7.7.7]
- ligA (SGLAU_23595): DNA ligase [K01972; EC 6.5.1.2]

This pathway is Mismatch repair - Streptomyces glaucescens.
KEGG pathway sgu03430
Class: Genetic Information Processing > Replication and repair
